A KEGG organism pathway
Organism: Kosakonia calanthes (Prokaryotes > Bacteria > Enterobacteria > Kosakonia)
Genes are placed on KEGG's reference pathway by orthology. The organism may not use every step.
Only part of this genome's gene assignments is listed here.

## Reactions
1-Hydroxymethylnaphthalene => 1-Naphthaldehyde. 1-Hydroxymethylnaphthalene + NAD+ <=> 1-Naphthaldehyde + NADH + H+ (R06917, EC 1.1.1.1). Catalysed by acetaldehyde dehydrogenase / alcohol dehydrogenase: adhE (AAEY27_10585); alcohol dehydrogenase, propanol-preferring: adhP (AAEY27_10130).
(2-Naphthyl)methanol => 2-Naphthaldehyde. (2-Naphthyl)methanol + NAD+ <=> 2-Naphthaldehyde + NADH + H+ (R06927, EC 1.1.1.1). Catalysed by acetaldehyde dehydrogenase / alcohol dehydrogenase: adhE; alcohol dehydrogenase, propanol-preferring: adhP.

The pathway described above: Naphthalene degradation - Kosakonia calanthes
KEGG pathway kca00626
Class: Metabolism > Xenobiotics biodegradation and metabolism
